Tryptophan metabolism - Agromyces marinus
KEGG pathway amau00380
Organism: Agromyces marinus (Prokaryotes > Bacteria > Actinomycetota > Agromyces)
Genes are placed on KEGG's reference pathway by orthology. The organism may not use every step.
Only part of this genome's gene assignments is listed here.
Class: Metabolism > Amino acid metabolism

[Tryptophan metabolism, tryptophan => kynurenine => 2-aminomuconate (module M00038, partly present)]
1) L-Tryptophan => L-Formylkynurenine. L-Tryptophan + Oxygen <=> L-Formylkynurenine (R00678, EC 1.13.11.11). Catalysed by tryptophan 2,3-dioxygenase: kynA (DSM26151_27040).
2) L-Formylkynurenine => L-Kynurenine. Reaction R01959.
3) L-Kynurenine => 3-Hydroxy-L-kynurenine. Reaction R01960.
4) 3-Hydroxy-L-kynurenine => 3-Hydroxyanthranilate. 3-Hydroxy-L-kynurenine + H2O <=> 3-Hydroxyanthranilate + L-Alanine (R02668, EC 3.7.1.3). Catalysed by kynureninase: kynU_1 (DSM26151_04130), kynU_2 (DSM26151_27060).
5) 3-Hydroxyanthranilate => 2-Amino-3-carboxymuconate semialdehyde. 3-Hydroxyanthranilate + Oxygen <=> 2-Amino-3-carboxymuconate semialdehyde (R02665, EC 1.13.11.6). Catalysed by 3-hydroxyanthranilate 3,4-dioxygenase: nbaC (DSM26151_04150).
6) 2-Amino-3-carboxymuconate semialdehyde => 2-Aminomuconate semialdehyde. 2-Amino-3-carboxymuconate semialdehyde <=> 2-Aminomuconate semialdehyde + CO2 (R04323, EC 4.1.1.45). Catalysed by aminocarboxymuconate-semialdehyde decarboxylase: DSM26151_04140.
7) 2-Aminomuconate semialdehyde => 2-Aminomuconate. 2-Aminomuconate semialdehyde + NAD+ + H2O <=> 2-Aminomuconate + H+ + NADH (R03889, EC 1.2.1.32). Catalysed by aminomuconate-semialdehyde/2-hydroxymuconate-6-semialdehyde dehydrogenase: amnC_1 (DSM26151_04210).

[Further reactions]
- 3-Hydroxyanthranilate => Cinnavalininate. 2 3-Hydroxyanthranilate + 4 Oxygen <=> Cinnavalininate + 2 Superoxide + 2 Hydrogen peroxide + 2 H+ (R02670, EC 1.11.1.6). Catalysed by catalase: katA (DSM26151_27130).
- Indole-3-acetaldehyde => Indole-3-acetate. Indole-3-acetaldehyde + NAD+ + H2O <=> Indole-3-acetate + NADH + H+ (R02678, EC 1.2.1.3). Catalysed by aldehyde dehydrogenase (NAD+): aldA (DSM26151_10910).
- (Indol-3-yl)acetamide => Indole-3-acetate. (Indol-3-yl)acetamide + H2O <=> Indole-3-acetate + Ammonia (R03096, EC 3.5.1.4). Catalysed by amidase: amiB2 (DSM26151_09880), qrsL1 (DSM26151_25670).
- L-Formylkynurenine => Formylanthranilate. L-Formylkynurenine + H2O <=> Formylanthranilate + L-Alanine (R03936, EC 3.7.1.3). Catalysed by kynureninase: kynU_1, kynU_2.
- L-Kynurenine => Anthranilate. L-Kynurenine + H2O <=> Anthranilate + L-Alanine (R00987, EC 3.7.1.3). Catalysed by kynureninase: kynU_1, kynU_2.
- 2-Oxoadipate => Glutaryl-CoA. 2-Oxoadipate + CoA + NAD+ <=> Glutaryl-CoA + CO2 + NADH + H+ (R01933, EC 1.2.1.-). Catalysed by dihydrolipoyl dehydrogenase: DSM26151_14260.
- Glutaryl-CoA => Crotonoyl-CoA. Glutaryl-CoA + Electron-transferring flavoprotein <=> Crotonoyl-CoA + Reduced electron-transferring flavoprotein + CO2 (R02488, EC 1.3.8.6). Catalysed by glutaryl-CoA dehydrogenase: mmgC_1 (DSM26151_04660), mmgC_2 (DSM26151_09230).
- Acetoacetyl-CoA => Acetyl-CoA. 2 Acetyl-CoA <=> CoA + Acetoacetyl-CoA (R00238, EC 2.3.1.9). Catalysed by acetyl-CoA C-acetyltransferase: DSM26151_10560, thlA (DSM26151_18830).
- 2-Aminomuconate => gamma-Oxalocrotonate. 2-Aminomuconate + H2O <=> gamma-Oxalocrotonate + Ammonia (R03887, EC 3.5.99.5). Catalysed by 2-aminomuconate deaminase: amnD (DSM26151_04160).
- 5-Hydroxyindoleacetaldehyde => 5-Hydroxyindoleacetate. 5-Hydroxyindoleacetaldehyde + NAD+ + H2O <=> 5-Hydroxyindoleacetate + H+ + NADH (R04903, EC 1.2.1.3). Catalysed by aldehyde dehydrogenase (NAD+): aldA.
